L-lysine degradation via saccharopine pathway in Ginsengibacter hankyongi

Class: Amino-acid degradation. Proteins placed by automatic annotation (unreviewed entries).

Sub-pathway: glutaryl-CoA from L-lysine
Step 6 of 6: dihydrolipoyllysine-residue succinyltransferase (EC 2.3.1.61). Genes: odhB (FW778_10585, A0A5J5IJU6)
  N(6)-[(R)-dihydrolipoyl]-L-lysyl-[protein] + succinyl-CoA = N(6)-[(R)-S(8)-succinyldihydrolipoyl]-L-lysyl-[protein] + CoA [RHEA:15213]
